Arginine biosynthesis - Microvirga ossetica
KEGG pathway moc00220
Organism: Microvirga ossetica (Prokaryotes > Bacteria > Alphaproteobacteria > Microvirga)
Projected from a reference pathway through KEGG orthologs, so not all of it need apply to this organism.
Class: Metabolism > Amino acid metabolism

Ornithine biosynthesis, glutamate => ornithine (module M00028, complete in this genome):
1) L-Glutamate => N-Acetyl-L-glutamate. Acetyl-CoA + L-Glutamate <=> CoA + N-Acetyl-L-glutamate (R00259, EC 2.3.1.1). Catalysed by glutamate N-acetyltransferase / amino-acid N-acetyltransferase: BB934_14790; N-acetylglutamate synthase: BB934_14860.
2) N-Acetyl-L-glutamate => N-Acetyl-L-glutamate 5-phosphate. ATP + N-Acetyl-L-glutamate <=> ADP + N-Acetyl-L-glutamate 5-phosphate (R02649, EC 2.7.2.8). Catalysed by acetylglutamate kinase: BB934_17600.
3) N-Acetyl-L-glutamate 5-phosphate => N-Acetyl-L-glutamate 5-semialdehyde. N-Acetyl-L-glutamate 5-semialdehyde + Orthophosphate + NADP+ <=> N-Acetyl-L-glutamate 5-phosphate + NADPH + H+ (R03443, EC 1.2.1.38). Catalysed by N-acetyl-gamma-glutamyl-phosphate reductase: BB934_01275.
4) N-Acetyl-L-glutamate 5-semialdehyde => N-Acetylornithine. N-Acetylornithine + 2-Oxoglutarate <=> N-Acetyl-L-glutamate 5-semialdehyde + L-Glutamate (R02283, EC 2.6.1.11). Catalysed by acetylornithine/N-succinyldiaminopimelate aminotransferase: BB934_07980.
5) N-Acetylornithine => L-Ornithine. N-Acetylornithine + H2O <=> Acetate + L-Ornithine (R00669, EC 3.5.1.16). Catalysed by acetylornithine deacetylase: BB934_42120, BB934_07965, BB934_01450, BB934_24565. Alternatively: N-Acetylornithine + L-Glutamate <=> L-Ornithine + N-Acetyl-L-glutamate (R02282, EC 2.3.1.35). Catalysed by glutamate N-acetyltransferase / amino-acid N-acetyltransferase: BB934_14790.

Arginine biosynthesis, ornithine => arginine (module M00844, complete in this genome):
1) Carbamoyl phosphate + L-Ornithine => L-Citrulline. Carbamoyl phosphate + L-Ornithine <=> Orthophosphate + L-Citrulline (R01398, EC 2.1.3.3). Catalysed by ornithine carbamoyltransferase: BB934_07975.
2) L-Citrulline + L-Aspartate => N-(L-Arginino)succinate. ATP + L-Citrulline + L-Aspartate <=> AMP + Diphosphate + N-(L-Arginino)succinate (R01954, EC 6.3.4.5). Catalysed by argininosuccinate synthase: BB934_11395.
3) N-(L-Arginino)succinate => L-Arginine + Fumarate. N-(L-Arginino)succinate <=> Fumarate + L-Arginine (R01086, EC 4.3.2.1). Catalysed by argininosuccinate lyase: BB934_17300, BB934_16295.

Ornithine-ammonia cycle (module M00978, partly present):
1) Ammonia => L-Glutamine. ATP + L-Glutamate + Ammonia <=> ADP + Orthophosphate + L-Glutamine (R00253, EC 6.3.1.2). Catalysed by glutamine synthetase: BB934_07260, BB934_40490, BB934_01530.
2) L-Glutamine => Carbamoyl phosphate. 2 ATP + L-Glutamine + HCO3- + H2O <=> 2 ADP + Orthophosphate + L-Glutamate + Carbamoyl phosphate (R00575, EC 6.3.5.5). Catalysed by carbamoyl-phosphate synthase large subunit: BB934_18575; carbamoyl-phosphate synthase small subunit: BB934_18610.
3) Carbamoyl phosphate => L-Citrulline. Reaction R01398 (BB934_07975), as in step 1 of module M00844.
4) L-Citrulline => N-(L-Arginino)succinate. Reaction R01954 (BB934_11395), as in step 2 of module M00844.
5) N-(L-Arginino)succinate => L-Arginine. Reaction R01086 (BB934_17300, BB934_16295), as in step 3 of module M00844.
6) L-Arginine => CO2 + Ammonia. Reaction R13308. No gene is listed for this step.

Further reactions:
N-Acetyl-L-citrulline => L-Citrulline. N-Acetyl-L-citrulline + H2O <=> Acetate + L-Citrulline (R09107, EC 3.5.1.16). Catalysed by acetylornithine deacetylase: BB934_42120, BB934_07965, BB934_01450, BB934_24565.
L-Arginine => L-Ornithine + Urea. L-Arginine + H2O <=> L-Ornithine + Urea (R00551, EC 3.5.3.1). Catalysed by arginase: BB934_16580.
L-Glutamate <=> Ammonia. L-Glutamate + NAD+ + H2O <=> 2-Oxoglutarate + Ammonia + NADH + H+ (R00243, EC 1.4.1.2). Catalysed by glutamate dehydrogenase: BB934_13500.
L-Glutamine => Ammonia. L-Glutamine + H2O <=> L-Glutamate + Ammonia (R00256, EC 3.5.1.2, 6.3.5.5). Catalysed by glutaminase: BB934_03440, BB934_07870; carbamoyl-phosphate synthase large subunit: BB934_18575; carbamoyl-phosphate synthase small subunit: BB934_18610; phosphoribosylformylglycinamidine synthase subunit PurQ / glutaminase: BB934_09405.
Urea-1-carboxylate => CO2. Urea-1-carboxylate + H2O <=> 2 CO2 + 2 Ammonia (R00005, EC 3.5.1.54). Catalysed by allophanate hydrolase: BB934_31710.
Urea => Ammonia + HCO3-. Urea + 2 H2O <=> HCO3- + 2 Ammonia (R13420, EC 3.5.1.5). Catalysed by urease subunit alpha: BB934_19935; urease subunit gamma/beta: BB934_19930.
2-Oxoglutarate => L-Glutamate. L-Aspartate + 2-Oxoglutarate <=> Oxaloacetate + L-Glutamate (R00355, EC 2.6.1.1). Catalysed by aspartate aminotransferase: BB934_41795, BB934_18510, BB934_31970.

Modules complete in this genome:
Ornithine biosynthesis, glutamate => ornithine (M00028)
Arginine biosynthesis, ornithine => arginine (M00844)
